MapMan bin: Protein homeostasis > protein quality control > ER Quality Control (ERQC) machinery > BiP chaperone system > co-chaperone (P58/ERdj6)
Species: Glycine max
Database: MapMan bin assignment (MapMan store resource 533)
Identifier: 19.1.1.2.3
Parent bin: Protein homeostasis > protein quality control > ER Quality Control (ERQC) machinery > BiP chaperone system

Genes assigned to this bin (3):
- LOC100804685 (dnaJ protein P58IPK homolog)
- LOC100781496 (dnaJ protein P58IPK homolog)
- LOC121174848 (dnaJ protein P58IPK homolog B-like)
